A KEGG organism pathway
Organism: Glutamicibacter nicotianae (Prokaryotes > Bacteria > Actinomycetota > Glutamicibacter)
Genes are placed on KEGG's reference pathway by orthology. The organism may not use every step.

## Reactions
  2,5-Dichloro-carboxymethylenebut-2-en-4-olide => 2,5-Dichloro-4-oxohex-2-enedioate. 2,5-Dichloro-carboxymethylenebut-2-en-4-olide + H2O <=> 2,5-Dichloro-4-oxohex-2-enedioate (R06835, EC 3.1.1.45). Catalysed by carboxymethylenebutenolidase: QQS42_00185.
  cis-2-Chloro-4-carboxymethylenebut-2-en-1,4-olide => 2-Chloromaleylacetate. cis-2-Chloro-4-carboxymethylenebut-2-en-1,4-olide + H2O <=> 2-Chloromaleylacetate (R05511, EC 3.1.1.45). Catalysed by carboxymethylenebutenolidase: QQS42_00185.
  trans-4-Carboxymethylenebut-2-en-4-olide => 2-Maleylacetate. trans-4-Carboxymethylenebut-2-en-4-olide + H2O <=> 2-Maleylacetate (R06838, EC 3.1.1.45). Catalysed by carboxymethylenebutenolidase: QQS42_00185.
  4-Chlorocatechol => 3-Chloro-cis,cis-muconate. 4-Chlorocatechol + Oxygen <=> 3-Chloro-cis,cis-muconate (R04258, EC 1.13.11.1). Catalysed by catechol 1,2-dioxygenase: catA (QQS42_16745).
  cis-4-Carboxymethylenebut-2-en-4-olide => 2-Maleylacetate. cis-4-Carboxymethylenebut-2-en-4-olide + H2O <=> 2-Maleylacetate (R03893, EC 3.1.1.45). Catalysed by carboxymethylenebutenolidase: QQS42_00185.
  Protoanemonin => cis-Acetylacrylate. Protoanemonin + H2O <=> cis-Acetylacrylate (R05510, EC 3.1.1.45). Catalysed by carboxymethylenebutenolidase: QQS42_00185.
  4-Chlorocatechol => 5-Chloro-2-hydroxymuconic semialdehyde. 4-Chlorocatechol + Oxygen <=> 5-Chloro-2-hydroxymuconic semialdehyde (R05406, EC 1.13.11.2). Catalysed by catechol 2,3-dioxygenase: QQS42_01255; catechol 2,3-dioxygenase: QQS42_07610.
  Tetrachlorocatechol => Tetrachloro-cis,cis-muconate. Tetrachlorocatechol + Oxygen <=> Tetrachloro-cis,cis-muconate (R09134, EC 1.13.11.1). Catalysed by catechol 1,2-dioxygenase: catA.
  2,3,5-Trichlorodienelactone => 2,3,5-Trichloromaleylacetate. 2,3,5-Trichlorodienelactone + H2O <=> 2,3,5-Trichloromaleylacetate (R09136, EC 3.1.1.45). Catalysed by carboxymethylenebutenolidase: QQS42_00185.

The pathway described above: Chlorocyclohexane and chlorobenzene degradation - Glutamicibacter nicotianae
KEGG pathway gnc00361
Class: Metabolism > Xenobiotics biodegradation and metabolism
